Pathway: Lysosome - Acholeplasma oculi
KEGG pathway aoc04142
Organism: Acholeplasma oculi (Prokaryotes > Bacteria > Mycoplasmatota > Acholeplasma)
The steps and any description are KEGG's general ones. This genome's genes are matched to them by orthology.
Class: Cellular Processes > Transport and catabolism

Lysosomes are membrane-delimited organelles in animal cells serving as the cell's main digestive compartment to which all sorts of macromolecules are delivered for degradation. They contain more than 40 hydrolases in an acidic environment (pH of about 5). After synthesis in the ER, lysosomal enzymes are decorated with mannose-6-phosphate residues, which are recognized by mannose-6-phosphate receptors in the trans-Golgi network. They are packaged into clathrin-coated vesicles and are transported to late endosomes. Substances for digestion are acquired by the lysosomes via a series of processes including endocytosis, phagocytosis, and autophagy.

## Genes
- Aocu_07950: Glycosyl hydrolase, family 30 [K01201; EC 3.2.1.45]
- Aocu_03000: Glycosyl hydrolase family 20 protein [K12373; EC 3.2.1.52]
